D-Glutamine and D-glutamate metabolism in Leishmania major strain Friedlin
Subsystem of Path2Models BMID000000141763, a genome-scale metabolic model of Leishmania major strain Friedlin. It holds 3 reactions and 6 genes.
The model assigns no subsystems; reactions are grouped by the KEGG pathway of their KEGG reaction, so a group may be only a fragment of its pathway. Arrows are two-way because the pipeline did not curate directions.

1. L-Glutamine amidohydrolase, EC 1.4.1.13, 1.4.7.1, 3.5.1.2, 3.5.1.38, 4.3.3.6, 6.3.5.4, 6.3.5.5
   H2O + L-glutamine zwitterion <=> NH4(+) + L-glutamate  (intracellular)
   Genes: LMJF_06_0370

2. L-glutamate:NAD+ oxidoreductase (deaminating), EC 1.4.1.2, 1.4.1.3, 1.4.1.4
   H2O + NAD(+) + L-glutamate <=> H(+) + NADH(2-) + NH4(+) + 2-oxoglutarate  (intracellular)
   Genes: GDH [LMJF_15_1010] or LMJF_28_2910 or LMJF_24_0370

3. L-Glutamate:NADP+ oxidoreductase (deaminating), EC 1.4.1.13, 1.4.1.2, 1.4.1.3, 1.4.1.4
   H2O + NADP(+) + L-glutamate <=> H(+) + NH4(+) + 2-oxoglutarate + NADPH  (intracellular)
   Genes: LMJF_28_2910 or GDH [LMJF_15_1010] or LMJF_24_0370 or MetaCyc_G3IU_3594_MONOMER or MetaCyc_G3IU_6510_MONOMER